A KEGG organism pathway
Organism: Cellulomonas xiejunii (Prokaryotes > Bacteria > Actinomycetota > Cellulomonas)
Projected from a reference pathway through KEGG orthologs, so not all of it need apply to this organism.

## Genes
* NP048_08620: amino acid racemase [K01779; EC 5.1.1.13]

Name of this pathway: Nonribosomal peptide structures - Cellulomonas xiejunii
KEGG pathway cxie01054
Class: Metabolism > Metabolism of terpenoids and polyketides
